Sarcosinemia (SMP0120741, PW122001)

Organism: Rattus norvegicus
Category: Metabolite Pathway / Disease
Propagated by homology from PW000199

Description:
Sarcosinemia (SAR), also known as hypersarcosinemia, sarcosine dehydrogenase complex deficiency, SARDH deficiency, SARDHD or SARD deficiency, is an autosomal recessive metabolic disorder leading to increased levels of the amino acid sarcosine in blood plasma, as well as increased levels of sarcosine excreted in urine. SAR can be caused by a mutation, either homozygous or compound heterozygous, in the SARDH gene which codes for the sarcosine dehydrogenase enzyme. This enzyme converts sarcosine to glycine, and its absence leads to an increase in the amount of sarcosine in the body. It can also potentially be caused by a lack of folate, as folate is used in the sarcosine dehydrogenase reaction, and even with a working enzyme, the lack of substrates can prevent the conversion from occurring, leading to the same effects. The condition has been associated with mental and motor retardation, visual impairment, however other cases have been detected with no mental or physical abnormalities other than increased sarcosine levels, so it is possible that the defect is benign, or that there exist some phenotypes that are more severe than others, or unknown disorders present in the cases showing symptoms. Sarcosine can be formed from a series of reactions starting with trimethylglycine. This, along with homocysteine, react using betaine-homocysteine S-methyltransferase to form L-methionine, as well as dimethylglycine. The dimethylglycine then enters the mitochondrial matrix, and interacts with dimethylglycine dehydrogenase along with a water molecule, forming formadehyde and sarcosine. Sarcosine can also be formed in a reversible reaction from S-adenosylmethionine and glycine, using glycine N-methyltransferase as the enzyme, and forming S-adenosylhomocysteine as another product. Normally, sarcosine can interact with sarcosine dehydrogenase in the mitochondria, forming both formaldehyde and glycine. However, in this disorder, the gene encoding sarcosine dehydrogenase has been mutated and the protein is not produced, preventing this reaction from occurring. This leads to an increased concentration of sarcosine, which leads to the effects of the condition.

Proteins:
Phosphoserine phosphatase (Psph, Q5M819); Serine--tRNA ligase, cytoplasmic (Sars, Q8CIQ8); Glycine--tRNA ligase (Gars1, Q5I0G4); Serine racemase (Srr, Q76EQ0); Phosphoserine aminotransferase (Q80YG1); Aldehyde dehydrogenase, mitochondrial (Aldh2, Q91ZD7); Glycine amidinotransferase, mitochondrial (Gatm, Q6ITZ7); Guanidinoacetate N-methyltransferase (Gamt, P10868); S-methylmethionine--homocysteine S-methyltransferase BHMT2 (Bhmt2, Q68FT5); Dihydrolipoyl dehydrogenase, mitochondrial (Dld, Q6P6R2); Cystathionine beta-synthase (Cbs, P32232); Cystathionine gamma-lyase (Cth, P18757); Sarcosine dehydrogenase, mitochondrial (Sardh, O88499); 5-aminolevulinate synthase, erythroid-specific, mitochondrial (Alas2, Q63895); Dimethylglycine dehydrogenase, mitochondrial (Dmgdh, Q63342); Serine hydroxymethyltransferase (Shmt2, Q5U3Z7); Glycine N-methyltransferase (Gnmt, P13255); Amine oxidase [flavin-containing] A (Maoa, Q63817); L-serine dehydratase/L-threonine deaminase (Sds, Q5M8C4); Glycine decarboxylase (Gldc, D4A5Q9); Aminomethyltransferase (Amt, Q5XI85); D-3-phosphoglycerate dehydrogenase (Phgdh, Q546Q9); Serine hydroxymethyltransferase (Shmt1, Q6TXG7); Glycerate kinase (Glyctk, Q0VGK3); 5-aminolevulinate synthase, nonspecific, mitochondrial (Alas1, Q6P782)

Metabolites:
(R)-lipoic acid; 2-Ketobutyric acid; 3-Phosphoglyceric acid; 5,10-Methylene-THF; 5-Aminolevulinic acid; 8-[(Aminomethyl)sulfanyl]-6-sulfanyloctanoic acid; Acetyl-CoA; Adenosine diphosphate; Adenosine monophosphate; Adenosine triphosphate; Aminoacetone; Ammonia; Carbon dioxide; Coenzyme A; Creatine; D-Serine; Dihydrolipoate; Dimethylglycine; Formaldehyde; Glyceric acid; Glycine; Glyoxylic acid; Guanidoacetic acid; Homocysteine; Hydrogen peroxide; Hydroxypyruvic acid; L-2-Amino-3-oxobutanoic acid; L-Alanine; L-Arginine; L-Cystathionine; L-Cysteine; L-Glutamic acid; L-Methionine; L-Serine; NAD; NADH; Orotidylic acid; Oxoglutaric acid; Oxygen; Phosphate; Phosphohydroxypyruvic acid; Phosphoserine; Pyrophosphate; Pyruvaldehyde; Pyruvic acid; S-Adenosylhomocysteine; S-Adenosylmethionine; Sarcosine; Succinyl-CoA; Tetrahydrofolic acid; Water; Betaine

Reactions:
1. Adenosine triphosphate + Glyceric acid <=> Adenosine diphosphate + 3-Phosphoglyceric acid; catalyst: Glycerate kinase (Glyctk); EC 2.7.1.31; in Cytosol
2. NAD + 3-Phosphoglyceric acid <=> NADH + Phosphohydroxypyruvic acid; catalyst: D-3-phosphoglycerate dehydrogenase (Phgdh); EC 1.1.1.95; in Cytosol
3. Phosphohydroxypyruvic acid + L-Glutamic acid <=> Oxoglutaric acid + Phosphoserine; catalyst: Phosphoserine aminotransferase; EC 2.6.1.52; in Cytosol
4. Phosphoserine + Water => Phosphate + L-Serine; catalyst: Phosphoserine phosphatase (Psph); EC 3.1.3.3; in Cytosol
5. Adenosine triphosphate + L-Serine + L-Seryl-tRNA => Adenosine monophosphate + L-Seryl-tRNA(Ser) + Pyrophosphate; catalyst: Serine--tRNA ligase, cytoplasmic (Sars); EC 6.1.1.11; in Cytoplasm
6. L-Serine + Homocysteine => Water + L-Cystathionine; catalyst: Cystathionine beta-synthase (Cbs); EC 4.2.1.22; in Cytosol
7. L-Cystathionine + Water => L-Cysteine + Ammonia + 2-Ketobutyric acid; catalyst: Cystathionine gamma-lyase (Cth); EC 4.4.1.1; in Cytosol
8. L-Serine <=> Ammonia + Pyruvic acid; catalyst: L-serine dehydratase/L-threonine deaminase (Sds); in Cytosol
9. L-Serine + Pyruvic acid <=> Hydroxypyruvic acid + L-Alanine; catalyst: Serine--pyruvate aminotransferase; in Mitochondrion
10. L-Serine => D-Serine; catalyst: Serine racemase (Srr); in Cytosol
11. Betaine + Homocysteine => Dimethylglycine + L-Methionine; catalyst: Betaine--homocysteine S-methyltransferase 1 (Bhmt2); EC 2.1.1.5; in Cytosol
12. Water + Dimethylglycine => Sarcosine + Formaldehyde; catalyst: Dimethylglycine dehydrogenase, mitochondrial (Dmgdh); EC 1.5.8.4; in Mitochondrion
13. Water + Sarcosine => Glycine + Formaldehyde; catalyst: Sarcosine dehydrogenase, mitochondrial (Sardh); EC 1.5.8.3; in Mitochondrial Matrix
14. Acetyl-CoA + Glycine => Coenzyme A + L-2-Amino-3-oxobutanoic acid; catalyst: 5-aminolevulinate synthase, erythroid-specific, mitochondrial (Alas2); EC 2.3.1.29; in Mitochondrial Matrix
15. L-2-Amino-3-oxobutanoic acid => Carbon dioxide + Aminoacetone; in Mitochondrial Inner Membrane
16. Oxygen + Water + Aminoacetone => Ammonia + Hydrogen peroxide + Pyruvaldehyde; catalyst: Amine oxidase [flavin-containing] A (Maoa); EC 1.4.3.4; in Mitochondrial Outer Membrane
17. NAD + Pyruvaldehyde => Water + Pyruvic acid + NADH; catalyst: Aldehyde dehydrogenase, mitochondrial (Aldh2); EC 1.2.1.3; in Mitochondrial Matrix
18. Glycine + Pyruvic acid <=> L-Alanine + Glyoxylic acid; catalyst: Serine--pyruvate aminotransferase; in Mitochondrion
19. Glycine + L-Arginine <=> Orotidylic acid + Guanidoacetic acid; catalyst: Glycine amidinotransferase, mitochondrial (Gatm); EC 2.1.4.1; in Mitochondrion
20. S-Adenosylhomocysteine + Guanidoacetic acid => Creatine + S-Adenosylmethionine; catalyst: Guanidinoacetate N-methyltransferase (Gamt); EC 2.1.1.2; in Cytosol
21. Succinyl-CoA + Glycine => Coenzyme A + 5-Aminolevulinic acid; catalyst: 5-aminolevulinate synthase, nonspecific, mitochondrial (Alas1); EC 2.3.1.37; in Mitochondrion
22. Glycine + Glycyl-tRNA + Adenosine triphosphate => Adenosine monophosphate + Glycyl-tRNA(Gly) + Pyrophosphate; catalyst: Glycine--tRNA ligase (Gars1); EC 6.1.1.14; in Cytoplasm
23. S-Adenosylhomocysteine + Sarcosine <=> Glycine + S-Adenosylmethionine; catalyst: Glycine N-methyltransferase (Gnmt); EC 2.1.1.20; in Cytosol
24. (R)-lipoic acid + Glycine => Carbon dioxide + 8-[(Aminomethyl)sulfanyl]-6-sulfanyloctanoic acid; catalyst: Glycine dehydrogenase [decarboxylating], mitochondrial (Gldc); EC 1.4.4.2; in Mitochondrion
25. 8-[(Aminomethyl)sulfanyl]-6-sulfanyloctanoic acid + Tetrahydrofolic acid => Ammonia + Dihydrolipoate + 5,10-Methylene-THF; catalyst: Aminomethyltransferase (Amt); EC 2.1.2.10; in Mitochondrion
26. NAD + Dihydrolipoate => (R)-lipoic acid + NADH; catalyst: Dihydrolipoyl dehydrogenase, mitochondrial (Dld); EC 1.8.1.4; in Mitochondrion
27. 5,10-Methylene-THF + Glycine + Water <=> L-Serine + Tetrahydrofolic acid; catalyst: Serine hydroxymethyltransferase (Shmt2); EC 2.1.2.1; in Mitochondrial Matrix
28. Tetrahydrofolic acid + L-Serine <=> Glycine + 5,10-Methylene-THF + Water; catalyst: Serine hydroxymethyltransferase, cytosolic (Shmt1); EC 2.1.2.1; in Cytosol

Linked pathways:
Gluconeogenesis (SMP0000128) via 3-Phosphoglyceric acid; Sphingolipid Metabolism (SMP0000034) via L-Serine; Glycolysis (SMP0000040) via 3-Phosphoglyceric acid; Pyruvate Metabolism (SMP0000060) via Pyruvic acid; Cysteine Metabolism (SMP0000013) via L-Cysteine

References:
PMID 5936868, PMID 1368522, PMID 1526120, PMID 9162023, PMID 2540003, PMID 15489334, PMID 3342060, PMID 1710985, PMID 4055729, PMID 2417560